essential tremor 4
Mus musculus, Rat Genome Database disease ontology annotations

An essential tremor that has material basis in heterozygous mutation in FUS on chromosome 16p11.2.

Identifier: DOID:0111431
Synonyms: ETM4; hereditary essential tremor 4
Parent terms: is a autosomal dominant disease; is a essential tremor
Evidence codes: ISO sequence orthology

Genes annotated directly (1):
- Fus (fused in sarcoma): ISO from OMIM; ISO from ClinVar PMID:16199547
